Organism: Brevundimonas viscosa. Proteins placed by automatic annotation (unreviewed entries).

Member: tRNA (guanine(46)-N(7))-methyltransferase (EC 2.1.1.33). Genes: trmB (SAMN05192570_1035, A0A1I6PCG8)
  guanosine(46) in tRNA + S-adenosyl-L-methionine = N(7)-methylguanosine(46) in tRNA + S-adenosyl-L-homocysteine [RHEA:42708]

Pathway: N(7)-methylguanine-tRNA biosynthesis (trna modification) in Brevundimonas viscosa.
